Organism: Pontivivens insulae. Proteins placed by automatic annotation (unreviewed entries).

Member: glucosamine-1-phosphate N-acetyltransferase (EC 2.3.1.157); UDP-N-acetylglucosamine diphosphorylase (EC 2.7.7.23). Genes: glmU (POI8812_02202, A0A2R8ACV8)
  alpha-D-glucosamine 1-phosphate + acetyl-CoA = N-acetyl-alpha-D-glucosamine 1-phosphate + CoA + H(+) [RHEA:13725]
  N-acetyl-alpha-D-glucosamine 1-phosphate + UTP + H(+) = UDP-N-acetyl-alpha-D-glucosamine + diphosphate [RHEA:13509]
Member: lipid-A-disaccharide synthase (EC 2.4.1.182). Genes: lpxB (POI8812_01618, A0A2R8AB76)
  a lipid X + a UDP-2-N,3-O-bis[(3R)-3-hydroxyacyl]-alpha-D-glucosamine = a lipid A disaccharide + UDP + H(+) [RHEA:67828]

Pathway: LPS lipid A biosynthesis (bacterial outer membrane biogenesis) in Pontivivens insulae.
